NAD(+) biosynthesis in Boudabousia liubingyangii

Class: Cofactor biosynthesis. Proteins placed by automatic annotation (unreviewed entries).

Sub-pathway: nicotinate D-ribonucleotide from nicotinate
Step 1 of 1: nicotinate phosphoribosyltransferase (EC 6.3.4.21). Genes: BSR29_02415 (A0A1Q5PQS0)
  5-phospho-alpha-D-ribose 1-diphosphate + nicotinate + ATP + H2O = nicotinate beta-D-ribonucleotide + ADP + phosphate + diphosphate [RHEA:36163]

Sub-pathway: deamido-NAD(+) from nicotinate D-ribonucleotide
Step 1 of 1: nicotinate-nucleotide adenylyltransferase (EC 2.7.7.18). Genes: nadD (BSR29_08225, A0A1Q5PJB8)
  nicotinate beta-D-ribonucleotide + ATP + H(+) = deamido-NAD(+) + diphosphate [RHEA:22860]

Sub-pathway: NAD(+) from deamido-NAD(+) (L-Gln route)
Step 1 of 1: NAD(+) synthase (glutamine-hydrolyzing) (EC 6.3.5.1). Genes: nadE (BSR29_07945, A0A1Q5PJR5)
  deamido-NAD(+) + L-glutamine + ATP + H2O = L-glutamate + AMP + diphosphate + NAD(+) + H(+) [RHEA:24384]
